Organism: Pyramidobacter porci. Proteins placed by automatic annotation (unreviewed entries).

Sub-pathway: L-homoserine from L-aspartate
Step 1 of 3: aspartate kinase (EC 2.7.2.4). Genes: FYJ74_09200 (A0A6L5YDG3)
  L-aspartate + ATP = 4-phospho-L-aspartate + ADP [RHEA:23776]

Sub-pathway: L-methionine from L-homocysteine (MetH route)
Step 1 of 1: methionine synthase (EC 2.1.1.13). Genes: FYJ74_03960 (A0A6L5YCC2)
  (6S)-5-methyl-5,6,7,8-tetrahydrofolate + L-homocysteine = (6S)-5,6,7,8-tetrahydrofolate + L-methionine [RHEA:11172]

Pathway: L-methionine biosynthesis via de novo pathway (amino-acid biosynthesis) in Pyramidobacter porci.
